1,4-dihydroxy-2-naphthoate biosynthesis in Diaphorobacter aerolatus

Class: Quinol/quinone metabolism. Proteins placed by automatic annotation (unreviewed entries).

Sub-pathway: 1,4-dihydroxy-2-naphthoate from chorismate
Step 6 of 7: 1,4-dihydroxy-2-naphthoyl-CoA synthase (EC 4.1.3.36). Genes: badI (H9K75_12260, A0A7H0GFW4), badI (H9K75_22370, A0A7H0GJX5)
  2-succinylbenzoyl-CoA + H(+) = 1,4-dihydroxy-2-naphthoyl-CoA + H2O [RHEA:26562]
